Organism: Domibacillus DTU 2020 1001157 1 SI ALB TIR 016, genome GCF_032341995.1 (Bacilli); 4 of 8 orthologous groups of one pathway present.

- PdxB, 4-phosphoerythronate dehydrogenase (COG1052; EC 1.1.1.290): RRU94_RS08950 (WP_315693785.1, 319 aa), RRU94_RS12540 (WP_315694636.1, 326 aa), RRU94_RS18835 (WP_315692381.1, 331 aa)
  4-phospho-D-erythronate + NAD(+) = (R)-3-hydroxy-2-oxo-4-phosphooxybutanoate + NADH + H(+)
- dxs, Deoxyxylulose-5-phosphate synthase (COG1154; EC 2.2.1.7): RRU94_RS14695 (WP_315695226.1, 631 aa)
  D-glyceraldehyde 3-phosphate + pyruvate + H(+) = 1-deoxy-D-xylulose 5-phosphate + CO2
- SNZ1, Pyridoxal 5'-phosphate synthase subunit PdxS (COG0214; EC 4.3.3.6): RRU94_RS08390 (WP_242237755.1, 293 aa)
  aldehydo-D-ribose 5-phosphate + D-glyceraldehyde 3-phosphate + L-glutamine = pyridoxal 5'-phosphate + L-glutamate + phosphate + 3 H2O + H(+)
- SNZ2, Pyridoxal 5'-phosphate synthase subunit PdxT (glutamine amidotransferase) (COG0311; EC 4.3.3.6): RRU94_RS08385 (WP_315693667.1, 197 aa)
  aldehydo-D-ribose 5-phosphate + D-glyceraldehyde 3-phosphate + L-glutamine = pyridoxal 5'-phosphate + L-glutamate + phosphate + 3 H2O + H(+)
Not found in this genome: pdxA (COG1995), pdxJ (COG0854), pdxK (COG2240), pdxH (COG0259)

Pathway or system: Pyridoxal phosphate biosynthesis.
